# Morganella morganii MM46903

Carbohydrate-active enzymes of this genome, by CAZy family (locus or protein name [GenBank protein]).
Taxonomy ID: 582
Lineage: cellular organisms; Bacteria; Pseudomonadati; Pseudomonadota; Gammaproteobacteria; Enterobacterales; Morganellaceae; Morganella
Glycoside Hydrolases (GH) in 23 proteins; GlycosylTransferases (GT) in 31 proteins; Carbohydrate Esterases (CE) in 3 proteins; Auxiliary Activitys (AA) in 1 proteins; Carbohydrate-Binding Modules (CBM) in 3 proteins

GH2
  JW291_06160 (EbgA) [QSB63584.1]
GH3
  JW291_07555 (NagZ) [QSB63820.1]
  JW291_18070 [QSB62172.1]
GH23
  JW291_17815 (SltY) [QSB62128.1]
  JW291_00400 [QSB60796.1]
  JW291_15715 (MltC) [QSB61747.1]
  JW291_08890 [QSB64066.1]
  JW291_12980 (MltF) [QSB61260.1]
GH23+CBM50+CBM50
  JW291_16070 (MltD) [QSB61812.1]
GH24
  JW291_04820 [QSB63343.1]
  JW291_08105 [QSB63914.1]
  JW291_07790 [QSB63861.1]
  JW291_06960 [QSB63717.1]
  JW291_11975 [QSB61078.1]
  JW291_13760 [QSB61397.1]
GH32
  JW291_03445 (fragment) [QSB63088.1]
GH73
  JW291_12440 (FlgJ) [QSB61160.1]
GH102
  JW291_17370 (MltA) [QSB62045.1]
GH103
  JW291_10655 [QSB64377.1]
GHnc
  JW291_03055 [QSB63016.1]
  JW291_02445 [QSB62916.1]
  JW291_10900 [QSB60879.1]
  JW291_07520 (MltG) [QSB63813.1]
GT2
  JW291_08750 [QSB64038.1]
  JW291_19380 [QSB64643.1]
  JW291_19230 [QSB62375.1]
  JW291_08955 (ArnC) [QSB64077.1]
  JW291_12250 [QSB61126.1]
  JW291_19360 [QSB62399.1]
GT4
  JW291_11800 [QSB61047.1]
  JW291_19345 [QSB62396.1]
  JW291_11715 [QSB61032.1]
  JW291_19340 [QSB62395.1]
  JW291_19240 [QSB62377.1]
GT9
  JW291_19330 (RfaC) [QSB62393.1]
  JW291_19350 (RfaQ) [QSB62397.1]
  JW291_19325 (RfaF) [QSB62392.1]
GT19
  JW291_17205 (LpxB) [QSB62014.1]
GT25
  JW291_04010 (fragment) [QSB63193.1]
GT26
  JW291_01130 (RffM) [QSB62681.1]
GT28
  JW291_05550 (MurG) [QSB63479.1]
GT30
  JW291_19355 (WaaA) [QSB62398.1]
GT51
  JW291_20015 (MrcA) [QSB62517.1]
  JW291_12840 (PbpC) [QSB61233.1]
  JW291_16245 (MrcB) [QSB61842.1]
  JW291_04105 (PbpC) [QSB63212.1]
  JW291_03965 (MtgA) [QSB63186.1]
GT56
  JW291_01120 [QSB62679.1]
GT83
  JW291_08970 (ArnT) [QSB64080.1]
  JW291_08985 (ArnT) [QSB64082.1]
GT119
  JW291_15165 (MrdB) [QSB61653.1]
  JW291_05545 (FtsW) [QSB63478.1]
GT120
  JW291_01125 (WzyE) [QSB62680.1]
GT121
  JW291_19375 [QSB64642.1]
CE9
  JW291_05110 (NagA) [QSB63397.1]
  JW291_15000 (NagA) [QSB61627.1]
CE11
  JW291_05580 (LpxC) [QSB63485.1]
AA10
  JW291_19820 [QSB62485.1]
CBM50
  JW291_10830 (MepM) [QSB64541.1]
  JW291_17045 (NlpD) [QSB61990.1]